Nicotinate and nicotinamide metabolism - Aquarana catesbeiana (American bullfrog)
KEGG pathway acat00760
Organism: Aquarana catesbeiana (American bullfrog) (Eukaryotes > Animals > Amphibians > Anura)
Projected from a reference pathway through KEGG orthologs, so not all of it need apply to this organism.
Class: Metabolism > Metabolism of cofactors and vitamins

## NAD biosynthesis, aspartate => quinolinate => NAD (module M00115, partly present)
1) L-Aspartate => Iminoaspartate. L-Aspartate + NAD+ <=> Iminoaspartate + NADH + H+ (R07410, EC 1.4.1.21). Catalysed by aspartate dehydrogenase: ASPDH (141116491). Alternatively: L-Aspartate + NADP+ <=> Iminoaspartate + NADPH + H+ (R07407, EC 1.4.1.21). Catalysed by aspartate dehydrogenase: ASPDH.
2) Iminoaspartate => Quinolinate. Reaction R04292. No gene is listed for this step.
3) Quinolinate => Nicotinate D-ribonucleotide. Nicotinate D-ribonucleotide + Diphosphate + CO2 <=> Quinolinate + 5-Phospho-alpha-D-ribose 1-diphosphate (R03348, EC 2.4.2.19). Catalysed by nicotinate-nucleotide pyrophosphorylase (carboxylating): QPRT (141147468).
4) Nicotinate D-ribonucleotide <=> Deamino-NAD+. Reaction R03005. No gene is listed for this step.
5) Deamino-NAD+ => NAD+. ATP + Deamino-NAD+ + L-Glutamine + H2O <=> AMP + Diphosphate + NAD+ + L-Glutamate (R00257, EC 6.3.5.1). Catalysed by NAD+ synthase (glutamine-hydrolysing): NADSYN1 (141139876).

## Further reactions
- Nicotinate D-ribonucleotide <=> Nicotinate. Nicotinate D-ribonucleotide + Diphosphate + ADP + Orthophosphate <=> Nicotinate + 5-Phospho-alpha-D-ribose 1-diphosphate + ATP + H2O + H+ (R01724, EC 6.3.4.21). Catalysed by nicotinate phosphoribosyltransferase: NAPRT (141144072).
- Nicotinate D-ribonucleotide => Nicotinate D-ribonucleoside. Nicotinate D-ribonucleotide + H2O <=> Nicotinate D-ribonucleoside + Orthophosphate (R03346, EC 3.1.3.5). Catalysed by 5'-nucleotidase: NT5C2 (141105919), NT5C1A (141128168), NT5DC4 (141133041), NT5C1B (141139334), NT5M (141148675); 5'-nucleotidase: NT5E (141140087).
- Nicotinate D-ribonucleoside => Nicotinate D-ribonucleotide. Nicotinate D-ribonucleotide + ADP <=> Nicotinate D-ribonucleoside + ATP (R03347, EC 2.7.1.173). Catalysed by nicotinamide/nicotinate riboside kinase: NMRK2 (141104550), 141131406, NMRK1 (141147077).
- Deamino-NAD+ => Nicotinate D-ribonucleotide. Deamino-NAD+ + H2O <=> AMP + Nicotinate D-ribonucleotide (R03004, EC 3.6.1.22, 3.6.1.9). Catalysed by ectonucleotide pyrophosphatase/phosphodiesterase family member 1/3: ENPP3 (141140282), ENPP1 (141140283); NAD+ diphosphatase: NUDT13 (141106108), NUDT12 (141137367).
- NAD+ => Nicotinamide. NAD+ + H2O <=> Nicotinamide + ADP-ribose (R00102, EC 3.2.2.6). Catalysed by ADP-ribosyl cyclase 1: 141117138; ADP-ribosyl cyclase 2: 141117152; NAD(+) hydrolase SARM1: SARM1 (141128941).
- Nicotinamide => 1-Methylnicotinamide. S-Adenosyl-L-methionine + Nicotinamide + H+ <=> S-Adenosyl-L-homocysteine + 1-Methylnicotinamide (R01269, EC 2.1.1.1). Catalysed by nicotinamide N-methyltransferase: 141111144.
- 1-Methylnicotinamide => N1-Methyl-4-pyridone-5-carboxamide. 1-Methylnicotinamide + Oxygen + H2O <=> N1-Methyl-4-pyridone-5-carboxamide + Hydrogen peroxide + H+ (R04085, EC 1.2.3.1). Catalysed by aldehyde oxidase: 141146728.
- 1-Methylnicotinamide => N1-Methyl-2-pyridone-5-carboxamide. 1-Methylnicotinamide + Oxygen + H2O <=> N1-Methyl-2-pyridone-5-carboxamide + Hydrogen peroxide + H+ (R08408, EC 1.2.3.1). Catalysed by aldehyde oxidase: 141146728.
- NAD+ => Nicotinamide D-ribonucleotide. NAD+ + H2O <=> AMP + Nicotinamide D-ribonucleotide (R00103, EC 3.6.1.22, 3.6.1.9). Catalysed by ectonucleotide pyrophosphatase/phosphodiesterase family member 1/3: ENPP3, ENPP1; NAD+ diphosphatase: NUDT13, NUDT12.
- NAD+ => NADP+. ATP + NAD+ <=> ADP + NADP+ (R00104, EC 2.7.1.23). Catalysed by NAD+ kinase: NADK (141111036), NADK2 (141132617).
- NADP+ => Nicotinamide. NADP+ + Nicotinate <=> Nicotinamide + Nicotinic acid adenine dinucleotide phosphate (R00119, EC 2.4.99.20). Catalysed by ADP-ribosyl cyclase 1: 141117138; ADP-ribosyl cyclase 2: 141117152.
- NAD+ => Nicotinamide. NAD+ + Histone N6-acetyl-L-lysine + H2O <=> Nicotinamide + Histone-L-lysine + O-Acetyl-ADP-ribose + H+ (R10633, EC 2.3.1.286). Catalysed by NAD-dependent protein deacetylase sirtuin 1: SIRT1 (141106058); NAD-dependent protein deacetylase sirtuin 2: SIRT2 (141128381); NAD-dependent protein deacetylase sirtuin 3: SIRT3 (141112155), 141132615; NAD-dependent protein deacetylase sirtuin 5: SIRT5 (141144942); NAD-dependent protein deacetylase sirtuin 6: SIRT6 (141104862); NAD-dependent protein deacetylase sirtuin 7: SIRT7 (141113545).
- NAD+ => Nicotinamide. NAD+ + Protein N6-acetyl-L-lysine + H2O <=> Nicotinamide + Protein lysine + O-Acetyl-ADP-ribose + H+ (R10634, EC 2.3.1.286). Catalysed by NAD-dependent protein deacetylase sirtuin 1: SIRT1; NAD-dependent protein deacetylase sirtuin 2: SIRT2; NAD-dependent protein deacetylase sirtuin 3: SIRT3, 141132615; NAD-dependent protein deacetylase sirtuin 5: SIRT5; NAD-dependent protein deacetylase sirtuin 6: SIRT6; NAD-dependent protein deacetylase sirtuin 7: SIRT7.
- NAD+ <=> NADP+. NADPH + NAD+ + H+ <=> NADP+ + NADH + H+ (R13176, EC 7.1.1.1). Catalysed by proton-translocating NAD(P)+ transhydrogenase: NNT (141133036).
- Nicotinamide D-ribonucleotide <=> Nicotinamide. Nicotinamide D-ribonucleotide + Diphosphate <=> Nicotinamide + 5-Phospho-alpha-D-ribose 1-diphosphate (R01271, EC 2.4.2.12). Catalysed by nicotinamide phosphoribosyltransferase: NAMPT (141131871).
- Nicotinamide D-ribonucleotide => Nicotinamide-beta-riboside. Nicotinamide D-ribonucleotide + H2O <=> Nicotinamide-beta-riboside + Orthophosphate (R02323, EC 3.1.3.5). Catalysed by 5'-nucleotidase: NT5C2, NT5C1A, NT5DC4, NT5C1B, NT5M; 5'-nucleotidase: NT5E.
- Nicotinamide-beta-riboside => Nicotinamide D-ribonucleotide. ATP + Nicotinamide-beta-riboside <=> ADP + Nicotinamide D-ribonucleotide (R02324, EC 2.7.1.22). Catalysed by nicotinamide/nicotinate riboside kinase: NMRK2, 141131406, NMRK1.

## Modules complete in this genome
- NAD biosynthesis, tryptophan => quinolinate => NAD (M00912)
